One subsystem of KBase model GCF_000014005.1, a genome-scale metabolic model of Candidatus Koribacter versatilis Ellin345: 3 reactions and 5 genes.
The model file names no subsystems; reactions are grouped by the subsystem or pathway that their identifiers have in BiGG, VMH, KEGG or MetaCyc, so a group may be only a fragment of its pathway.

1. carbonate hydro-lyase (carbon-dioxide-forming), EC 4.2.1.1
   H+ + H2CO3 ⇌ H2O + CO2  (cytosol)
   Genes: ACID345_RS14270 and ACID345_RS20520 and ACID345_RS09800 and ACID345_RS16200
   KEGG R00132

2. nitric oxide, NAD(P)H2:oxygen oxidoreductase, EC 1.14.12.17
   NADH + 2 O2 + 2 NO ⇌ NAD + H+ + 2 Nitrate  (cytosol)
   Genes: ACID345_RS13710
   KEGG R05724

3. nitric oxide, NADPH2:oxygen oxidoreductase, EC 1.14.12.17
   NADPH + 2 O2 + 2 NO ⇌ NADP + H+ + 2 Nitrate  (cytosol)
   Genes: ACID345_RS13710
   KEGG R05725

Subsystem: Nitrogen metabolism